Pathway: Virion - Hepatitis viruses - Hyla sarda (Sardinian treefrog)
KEGG pathway hsq03272
Organism: Hyla sarda (Sardinian treefrog) (Eukaryotes > Animals > Amphibians > Anura)
Genes are placed on KEGG's reference pathway by orthology. The organism may not use every step.
Only part of this genome's gene assignments is listed here.
Class: Genetic Information Processing > Information processing in viruses

## Genes
  CLDN12 (130273017): claudin [K06087]
  CLDN2 (130291002): claudin [K06087]
  CLDN19 (130293409): claudin [K06087]
  130293813: claudin [K06087]
  130296839: claudin [K06087]
  130302307: claudin [K06087]
  CLDN7 (130330679): claudin [K06087]
  CLDN4 (130356686): claudin [K06087]
  130358082: claudin [K06087]
  CLDN14 (130358092): claudin [K06087]
  CLDN18 (130360573): claudin [K06087]
  CLDN11 (130360647): claudin [K06087]
  CLDN1 (130360670): claudin [K06087]
  CLDN16 (130361854): claudin [K06087]
  CLDN15 (130367546): claudin [K06087]
  130305905: occludin [K06088]
  TSG101 (130277287): ESCRT-I complex subunit TSG101 [K12183]
  CHMP1A (130276521): charged multivesicular body protein 1 [K12197]
  CHMP1B (130291725): charged multivesicular body protein 1 [K12197]
  130276468: vacuolar protein sorting-associated protein IST1 [K19476]
